EMBL GEMs Paraburkholderia sartisoli LMG 24000: Glycerophospholipid metabolism
Organism: Paraburkholderia sartisoli LMG 24000
161 reactions and 25 genes.
The model file names no subsystems; reactions are grouped by the subsystem or pathway that their identifiers have in BiGG, VMH, KEGG or MetaCyc, so a group may be only a fragment of its pathway.

reaction | equation | compartment | EC | gene rule | PMID
Acyl-(acyl carrier protein):phosphate acyltransferase (C12:0) | Dodecanoyl-ACP (n-C12:0ACP) + H+ + Phosphate => Acyl carrier protein + Dodecanoly-phosphate (n-C12:0) | cytosol | - | WP_090529195.1 or (WP_014897657.1 and WP_090529195.1) | -
Acyl-phosphate:glycerol-3-phosphate acyltransferase (C12:0) | Dodecanoly-phosphate (n-C12:0) + Glycerol 3-phosphate => 1-dodecanoyl-sn-glycerol 3-phosphate + H+ + Phosphate | cytosol | - | WP_090528290.1 | -
1-tetradecanoyl-sn-glycerol 3-phosphate O-acyltransferase (n-C12:0) | 1-dodecanoyl-sn-glycerol 3-phosphate + Dodecanoyl-ACP (n-C12:0ACP) => Acyl carrier protein + 1,2-didodecanoyl-sn-glycerol 3-phosphate | cytosol | 2.3.1.51 | WP_090530999.1 | -
CDP-diacylglycerol synthetase (n-C12:0) | CTP + H+ + 1,2-didodecanoyl-sn-glycerol 3-phosphate => CDP-1,2-didodecanoylglycerol + Diphosphate | cytosol | 2.7.7.41 | WP_090530679.1 | -
CDP-Diacylglycerol pyrophostatase (n-C12:0) | CDP-1,2-didodecanoylglycerol + H2O => CMP + 2 H+ + 1,2-didodecanoyl-sn-glycerol 3-phosphate | cytosol | 3.6.1.26 | WP_090534312.1 | -
Phosphatidate phosphatase (n-C12:0) | H2O + 1,2-didodecanoyl-sn-glycerol 3-phosphate => 1,2-Diacyl-sn-glycerol (didodecanoyl, n-C12:0) + Phosphate | cytosol | - | - | -
Diacylglycerol kinase (n-C12:0) | 1,2-Diacyl-sn-glycerol (didodecanoyl, n-C12:0) + ATP => ADP + H+ + 1,2-didodecanoyl-sn-glycerol 3-phosphate | cytosol | - | WP_090531403.1 | -
Phosphatidylglycerol synthase (n-C12:0) | CDP-1,2-didodecanoylglycerol + Glycerol 3-phosphate => CMP + H+ + Phosphatidylglycerophosphate (didodecanoyl, n-C12:0) | cytosol | 2.7.8.5 | WP_090529253.1 | -
Phosphatidylglycerol phosphate phosphatase (n-C14:0) | H2O + Phosphatidylglycerophosphate (didodecanoyl, n-C12:0) => Phosphatidylglycerol (didodecanoyl, n-C12:0) + Phosphate | cytosol | 3.1.3.27 | WP_090532905.1 | -
Phosphatidylserine syntase (n-C12:0) | CDP-1,2-didodecanoylglycerol + L-Serine => CMP + H+ + Phosphatidylserine (didodecanoyl, n-C12:0) | cytosol | 2.7.8.8 | WP_090531375.1 | -
Phosphatidylserine decarboxylase (n-C12:0) | H+ + Phosphatidylserine (didodecanoyl, n-C12:0) => CO2 + Phosphatidylethanolamine (didodecanoyl, n-C12:0) | cytosol | 4.1.1.65 | WP_090531378.1 | -
Acylphosphatase (C12:0) | Dodecanoly-phosphate (n-C12:0) + H2O => Dodecanoate (n-C12:0) + 2 H+ + Phosphate | cytosol | - | WP_090535446.1 or WP_090535487.1 | -
2-acyl-glycerophospho-ethanolamine acyltransferase (n-C12:0) | 2-Acyl-sn-glycero-3-phosphoethanolamine (n-C12:0) + ATP + Dodecanoate (n-C12:0) => AMP + Phosphatidylethanolamine (didodecanoyl, n-C12:0) + Diphosphate | cytosol | - | WP_090531115.1 | -
2-acyl-glycerophospho-glycerol acyltransferase (n-C12:0) | 2-Acyl-sn-glycero-3-phosphoglycerol (n-C12:0) + ATP + Dodecanoate (n-C12:0) => AMP + Phosphatidylglycerol (didodecanoyl, n-C12:0) + Diphosphate | cytosol | - | WP_090531115.1 | -
Acyl-(acyl carrier protein):phosphate acyltransferase (C14:0) | H+ + Myristoyl-ACP (n-C14:0ACP) + Phosphate => Acyl carrier protein + Tetradecanoyl-phosphate (n-C14:0) | cytosol | - | WP_090529195.1 or (WP_014897657.1 and WP_090529195.1) | -
Acyl-phosphate:glycerol-3-phosphate acyltransferase (C14:0) | Glycerol 3-phosphate + Tetradecanoyl-phosphate (n-C14:0) => 1-tetradecanoyl-sn-glycerol 3-phosphate + H+ + Phosphate | cytosol | - | WP_090528290.1 | -
1-tetradecanoyl-sn-glycerol 3-phosphate O-acyltransferase (n-C14:0) | 1-tetradecanoyl-sn-glycerol 3-phosphate + Myristoyl-ACP (n-C14:0ACP) => Acyl carrier protein + 1,2-ditetradecanoyl-sn-glycerol 3-phosphate | cytosol | 2.3.1.51 | WP_090530999.1 | -
CDP-diacylglycerol synthetase (n-C14:0) | CTP + H+ + 1,2-ditetradecanoyl-sn-glycerol 3-phosphate => CDP-1,2-ditetradecanoylglycerol + Diphosphate | cytosol | 2.7.7.41 | - | -
CDP-Diacylglycerol pyrophostatase (n-C14:0) | CDP-1,2-ditetradecanoylglycerol + H2O => CMP + 2 H+ + 1,2-ditetradecanoyl-sn-glycerol 3-phosphate | cytosol | 3.6.1.26 | WP_090534312.1 | -
Phosphatidate phosphatase (n-C14:0) | H2O + 1,2-ditetradecanoyl-sn-glycerol 3-phosphate => 1,2-Diacyl-sn-glycerol (ditetradecanoyl, n-C14:0) + Phosphate | cytosol | - | - | -
Diacylglycerol kinase (n-C14:0) | 1,2-Diacyl-sn-glycerol (ditetradecanoyl, n-C14:0) + ATP => ADP + H+ + 1,2-ditetradecanoyl-sn-glycerol 3-phosphate | cytosol | - | WP_090531403.1 | -
Phosphatidylglycerol synthase (n-C14:0) | CDP-1,2-ditetradecanoylglycerol + Glycerol 3-phosphate => CMP + H+ + Phosphatidylglycerophosphate (ditetradecanoyl, n-C14:0) | cytosol | - | WP_090529253.1 | -
Phosphatidylglycerol phosphate phosphatase (n-C14:0) | H2O + Phosphatidylglycerophosphate (ditetradecanoyl, n-C14:0) => Phosphatidylglycerol (ditetradecanoyl, n-C14:0) + Phosphate | cytosol | - | WP_090532905.1 | -
Acylphosphatase (C14:0) | H2O + Tetradecanoyl-phosphate (n-C14:0) => 2 H+ + Phosphate + Tetradecanoate (n-C14:0) | cytosol | - | WP_090535446.1 or WP_090535487.1 | -
2-acyl-glycerophospho-ethanolamine acyltransferase (n-C14:0) | 2-Acyl-sn-glycero-3-phosphoethanolamine (n-C14:0) + ATP + Tetradecanoate (n-C14:0) => AMP + Phosphatidylethanolamine (ditetradecanoyl, n-C14:0) + Diphosphate | cytosol | - | WP_090531115.1 | -
2-acyl-glycerophospho-glycerol acyltransferase (n-C14:0) | 2-Acyl-sn-glycero-3-phosphoglycerol (n-C14:0) + ATP + Tetradecanoate (n-C14:0) => AMP + Phosphatidylglycerol (ditetradecanoyl, n-C14:0) + Diphosphate | cytosol | - | WP_090531115.1 | -
Acyl-(acyl carrier protein):phosphate acyltransferase (C14:1) | H+ + Phosphate + Cis-tetradec-7-enoyl-[acyl-carrier protein] (n-C14:1) => Acyl carrier protein + Tetradecanoyl-phosphate (n-C14:1) | cytosol | - | WP_090529195.1 or (WP_014897657.1 and WP_090529195.1) | -
Acyl-phosphate:glycerol-3-phosphate acyltransferase (C14:1) | Glycerol 3-phosphate + Tetradecanoyl-phosphate (n-C14:1) => 1-tetradec-7-enoyl-sn-glycerol 3-phosphate + H+ + Phosphate | cytosol | - | WP_090528290.1 | -
1-tetradec-7-enoyl-sn-glycerol 3-phosphate O-acyltransferase (n-C14:1) | 1-tetradec-7-enoyl-sn-glycerol 3-phosphate + Cis-tetradec-7-enoyl-[acyl-carrier protein] (n-C14:1) => Acyl carrier protein + 1,2-ditetradec-7-enoyl-sn-glycerol 3-phosphate | cytosol | 2.3.1.51 | WP_090530999.1 | -
CDP-diacylglycerol synthetase (n-C14:1) | CTP + H+ + 1,2-ditetradec-7-enoyl-sn-glycerol 3-phosphate => CDP-1,2-ditetradec-7-enoylglycerol + Diphosphate | cytosol | 2.7.7.41 | - | -
CDP-Diacylglycerol pyrophostatase (n-C14:1) | CDP-1,2-ditetradec-7-enoylglycerol + H2O => CMP + 2 H+ + 1,2-ditetradec-7-enoyl-sn-glycerol 3-phosphate | cytosol | 3.6.1.26 | WP_090534312.1 | -
Phosphatidate phosphatase (n-C14:1) | H2O + 1,2-ditetradec-7-enoyl-sn-glycerol 3-phosphate => 1,2-Diacyl-sn-glycerol (ditetradec-7-enoyl, n-C14:1) + Phosphate | cytosol | - | - | -
Diacylglycerol kinase (n-C14:1) | 1,2-Diacyl-sn-glycerol (ditetradec-7-enoyl, n-C14:1) + ATP => ADP + H+ + 1,2-ditetradec-7-enoyl-sn-glycerol 3-phosphate | cytosol | - | WP_090531403.1 | -
Phosphatidylglycerol synthase (n-C14:1) | CDP-1,2-ditetradec-7-enoylglycerol + Glycerol 3-phosphate => CMP + H+ + Phosphatidylglycerophosphate (ditetradec-7-enoyl, n-C14:1) | cytosol | - | WP_090529253.1 | -
Phosphatidylglycerol phosphate phosphatase (n-C14:1) | H2O + Phosphatidylglycerophosphate (ditetradec-7-enoyl, n-C14:1) => Phosphatidylglycerol (ditetradec-7-enoyl, n-C14:1) + Phosphate | cytosol | - | WP_090532905.1 | -
Acylphosphatase (C14:1) | H2O + Tetradecanoyl-phosphate (n-C14:1) => 2 H+ + Phosphate + Tetradecenoate (n-C14:1) | cytosol | - | WP_090535446.1 or WP_090535487.1 | -
2-acyl-glycerophospho-ethanolamine acyltransferase (n-C14:1) | 2-Acyl-sn-glycero-3-phosphoethanolamine (n-C14:1) + ATP + Tetradecenoate (n-C14:1) => AMP + Phosphatidylethanolamine (ditetradec-7-enoyl, n-C14:1) + Diphosphate | cytosol | - | WP_090531115.1 | -
2-acyl-glycerophospho-glycerol acyltransferase (n-C14:1) | 2-Acyl-sn-glycero-3-phosphoglycerol (n-C14:1) + ATP + Tetradecenoate (n-C14:1) => AMP + Phosphatidylglycerol (ditetradec-7-enoyl, n-C14:1) + Diphosphate | cytosol | - | WP_090531115.1 | -
Acyl-(acyl carrier protein):phosphate acyltransferase (C16:0) | H+ + Palmitoyl-ACP (n-C16:0ACP) + Phosphate => Acyl carrier protein + Hexadecanoyl-phosphate (n-C16:0) | cytosol | - | WP_090529195.1 or (WP_014897657.1 and WP_090529195.1) | -
Acyl-phosphate:glycerol-3-phosphate acyltransferase (C16:0) | Glycerol 3-phosphate + Hexadecanoyl-phosphate (n-C16:0) => 1-hexadecanoyl-sn-glycerol 3-phosphate + H+ + Phosphate | cytosol | - | WP_090528290.1 | -
1-hexadecanoyl-sn-glycerol 3-phosphate O-acyltransferase (n-C16:0) | 1-hexadecanoyl-sn-glycerol 3-phosphate + Palmitoyl-ACP (n-C16:0ACP) => Acyl carrier protein + 1,2-dihexadecanoyl-sn-glycerol 3-phosphate | cytosol | 2.3.1.51 | WP_090527976.1 or WP_090530999.1 or WP_090532050.1 | -
CDP-diacylglycerol synthetase (n-C16:0) | CTP + H+ + 1,2-dihexadecanoyl-sn-glycerol 3-phosphate => CDP-1,2-dihexadecanoylglycerol + Diphosphate | cytosol | 2.7.7.41 | WP_090530679.1 | -
CDP-Diacylglycerol pyrophostatase (n-C16:0) | CDP-1,2-dihexadecanoylglycerol + H2O => CMP + 2 H+ + 1,2-dihexadecanoyl-sn-glycerol 3-phosphate | cytosol | 3.6.1.26 | WP_090534312.1 | -
Phosphatidate phosphatase (n-C16:0) | H2O + 1,2-dihexadecanoyl-sn-glycerol 3-phosphate => 1,2-Diacyl-sn-glycerol (dihexadecanoyl, n-C16:0) + Phosphate | cytosol | 3.1.3.4 | WP_090529658.1 | -
Diacylglycerol kinase (n-C16:0) | 1,2-Diacyl-sn-glycerol (dihexadecanoyl, n-C16:0) + ATP => ADP + H+ + 1,2-dihexadecanoyl-sn-glycerol 3-phosphate | cytosol | 2.7.1.107 | WP_090531403.1 | -
CDPPT160 | CDP-1,2-dihexadecanoylglycerol + Myo-Inositol => CMP + H+ + Phosphatidyl 1D myo inositol | cytosol | - | - | -
Phosphatidylglycerol synthase (n-C16:0) | CDP-1,2-dihexadecanoylglycerol + Glycerol 3-phosphate => CMP + H+ + Phosphatidylglycerophosphate (dihexadecanoyl, n-C16:0) | cytosol | 2.7.8.5 | WP_090529253.1 | -
Phosphatidylglycerol phosphate phosphatase (n-C16:0) | H2O + Phosphatidylglycerophosphate (dihexadecanoyl, n-C16:0) => Phosphatidylglycerol (dihexadecanoyl, n-C16:0) + Phosphate | cytosol | 3.1.3.27 | WP_090532905.1 | -
Phosphatidylserine syntase (n-C16:0) | CDP-1,2-dihexadecanoylglycerol + L-Serine => CMP + H+ + Phosphatidylserine (dihexadecanoyl, n-C16:0) | cytosol | 2.7.8.8 | WP_090531375.1 | -
Phosphatidylserine decarboxylase (n-C16:0) | H+ + Phosphatidylserine (dihexadecanoyl, n-C16:0) => CO2 + Phosphatidylethanolamine (dihexadecanoyl, n-C16:0) | cytosol | 4.1.1.65 | WP_090531378.1 | -
Acylphosphatase (C16:0) | H2O + Hexadecanoyl-phosphate (n-C16:0) => 2 H+ + Hexadecanoate (n-C16:0) + Phosphate | cytosol | - | WP_090535446.1 or WP_090535487.1 | -
2-acyl-glycerophospho-ethanolamine acyltransferase (n-C16:0) | 2-Acyl-sn-glycero-3-phosphoethanolamine (n-C16:0) + ATP + Hexadecanoate (n-C16:0) => AMP + Phosphatidylethanolamine (dihexadecanoyl, n-C16:0) + Diphosphate | cytosol | 2.3.1.40 | WP_090531115.1 | -
2-acyl-glycerophospho-glycerol acyltransferase (n-C16:0) | 2-Acyl-sn-glycero-3-phosphoglycerol (n-C16:0) + ATP + Hexadecanoate (n-C16:0) => AMP + Phosphatidylglycerol (dihexadecanoyl, n-C16:0) + Diphosphate | cytosol | - | WP_090531115.1 | -
Acyl-(acyl carrier protein):phosphate acyltransferase (C16:1) | H+ + Cis-hexadec-9-enoyl-[acyl-carrier protein] (n-C16:1) + Phosphate => Acyl carrier protein + Hexadecanoyl-phosphate (n-C16:1) | cytosol | - | WP_090529195.1 or (WP_014897657.1 and WP_090529195.1) | -
Acyl-phosphate:glycerol-3-phosphate acyltransferase (C16:1) | Glycerol 3-phosphate + Hexadecanoyl-phosphate (n-C16:1) => 1-hexadec-9-enoyl-sn-glycerol 3-phosphate + H+ + Phosphate | cytosol | - | WP_090528290.1 | -
1-hexadec-7-enoyl-sn-glycerol 3-phosphate O-acyltransferase (n-C16:1) | 1-hexadec-9-enoyl-sn-glycerol 3-phosphate + Cis-hexadec-9-enoyl-[acyl-carrier protein] (n-C16:1) => Acyl carrier protein + 1,2-dihexadec-9-enoyl-sn-glycerol 3-phosphate | cytosol | 2.3.1.51 | WP_090530999.1 | -
CDP-diacylglycerol synthetase (n-C16:1) | CTP + H+ + 1,2-dihexadec-9-enoyl-sn-glycerol 3-phosphate => CDP-1,2-dihexadec-9-enoylglycerol + Diphosphate | cytosol | 2.7.7.41 | WP_090530679.1 | -
CDP-Diacylglycerol pyrophostatase (n-C16:1) | CDP-1,2-dihexadec-9-enoylglycerol + H2O => CMP + 2 H+ + 1,2-dihexadec-9-enoyl-sn-glycerol 3-phosphate | cytosol | 3.6.1.26 | WP_090534312.1 | -
Phosphatidate phosphatase (n-C16:1) | H2O + 1,2-dihexadec-9-enoyl-sn-glycerol 3-phosphate => 1,2-Diacyl-sn-glycerol (dihexadec-9-enoyl, n-C16:1) + Phosphate | cytosol | - | - | -
Diacylglycerol kinase (n-C16:1) | 1,2-Diacyl-sn-glycerol (dihexadec-9-enoyl, n-C16:1) + ATP => ADP + H+ + 1,2-dihexadec-9-enoyl-sn-glycerol 3-phosphate | cytosol | - | WP_090531403.1 | -
Phosphatidylglycerol synthase (n-C16:1) | CDP-1,2-dihexadec-9-enoylglycerol + Glycerol 3-phosphate => CMP + H+ + Phosphatidylglycerophosphate (dihexadec-9-enoyl, n-C16:1) | cytosol | 2.7.8.5 | WP_090529253.1 | -
Phosphatidylglycerol phosphate phosphatase (n-C16:1) | H2O + Phosphatidylglycerophosphate (dihexadec-9-enoyl, n-C16:1) => Phosphatidylglycerol (dihexadec-9-enoyl, n-C16:1) + Phosphate | cytosol | 3.1.3.27 | WP_090532905.1 | -
Phosphatidylserine syntase (n-C16:1) | CDP-1,2-dihexadec-9-enoylglycerol + L-Serine => CMP + H+ + Phosphatidylserine (dihexadec-9-enoyl, n-C16:1) | cytosol | 2.7.8.8 | WP_090531375.1 | -
Phosphatidylserine decarboxylase (n-C16:1) | H+ + Phosphatidylserine (dihexadec-9-enoyl, n-C16:1) => CO2 + Phosphatidylethanolamine (dihexadec-9enoyl, n-C16:1) | cytosol | 4.1.1.65 | WP_090531378.1 | -
Acylphosphatase (C16:1) | H2O + Hexadecanoyl-phosphate (n-C16:1) => 2 H+ + Hexadecenoate (n-C16:1) + Phosphate | cytosol | - | WP_090535446.1 or WP_090535487.1 | -
2-acyl-glycerophospho-ethanolamine acyltransferase (n-C16:1) | 2-Acyl-sn-glycero-3-phosphoethanolamine (n-C16:1) + ATP + Hexadecenoate (n-C16:1) => AMP + Phosphatidylethanolamine (dihexadec-9enoyl, n-C16:1) + Diphosphate | cytosol | - | WP_090531115.1 | -
2-acyl-glycerophospho-glycerol acyltransferase (n-C16:1) | 2-Acyl-sn-glycero-3-phosphoglycerol (n-C16:1) + ATP + Hexadecenoate (n-C16:1) => AMP + Phosphatidylglycerol (dihexadec-9-enoyl, n-C16:1) + Diphosphate | cytosol | - | WP_090531115.1 | -
Acyl-(acyl carrier protein):phosphate acyltransferase (C18:0) | H+ + Octadecanoyl-ACP (n-C18:0ACP) + Phosphate => Acyl carrier protein + Octadecanoyl-phosphate (n-C18:0) | cytosol | - | WP_090529195.1 or (WP_014897657.1 and WP_090529195.1) | -
Acyl-phosphate:glycerol-3-phosphate acyltransferase (C18:0) | Glycerol 3-phosphate + Octadecanoyl-phosphate (n-C18:0) => 1-octadecanoyl-sn-glycerol 3-phosphate + H+ + Phosphate | cytosol | - | WP_090528290.1 | -
1-octadecanoyl-sn-glycerol 3-phosphate O-acyltransferase (n-C18:0) | 1-octadecanoyl-sn-glycerol 3-phosphate + Octadecanoyl-ACP (n-C18:0ACP) => Acyl carrier protein + 1,2-dioctadecanoyl-sn-glycerol 3-phosphate | cytosol | 2.3.1.51 | WP_090530999.1 | -
CDP-diacylglycerol synthetase (n-C18:0) | CTP + H+ + 1,2-dioctadecanoyl-sn-glycerol 3-phosphate => CDP-1,2-dioctadecanoylglycerol + Diphosphate | cytosol | 2.7.7.41 | WP_090530679.1 | -
CDP-Diacylglycerol pyrophostatase (n-C18:0) | CDP-1,2-dioctadecanoylglycerol + H2O => CMP + 2 H+ + 1,2-dioctadecanoyl-sn-glycerol 3-phosphate | cytosol | 3.6.1.26 | WP_090534312.1 | -
Phosphatidate phosphatase (n-C18:0) | H2O + 1,2-dioctadecanoyl-sn-glycerol 3-phosphate => 1,2-Diacyl-sn-glycerol (dioctadecanoyl, n-C18:0) + Phosphate | cytosol | - | - | -
Diacylglycerol kinase (n-C18:0) | 1,2-Diacyl-sn-glycerol (dioctadecanoyl, n-C18:0) + ATP => ADP + H+ + 1,2-dioctadecanoyl-sn-glycerol 3-phosphate | cytosol | - | WP_090531403.1 | -
Phosphatidylglycerol synthase (n-C18:0) | CDP-1,2-dioctadecanoylglycerol + Glycerol 3-phosphate => CMP + H+ + Phosphatidylglycerophosphate (dioctadecanoyl, n-C18:0) | cytosol | 2.7.8.5 | WP_090529253.1 | -
Phosphatidylglycerol phosphate phosphatase (n-C18:0) | H2O + Phosphatidylglycerophosphate (dioctadecanoyl, n-C18:0) => Phosphatidylglycerol (dioctadecanoyl, n-C18:0) + Phosphate | cytosol | 3.1.3.27 | WP_090532905.1 | -
Phosphatidylserine syntase (n-C18:0) | CDP-1,2-dioctadecanoylglycerol + L-Serine => CMP + H+ + Phosphatidylserine (dioctadecanoyl, n-C18:0) | cytosol | 2.7.8.8 | WP_090531375.1 | -
Phosphatidylserine decarboxylase (n-C18:0) | H+ + Phosphatidylserine (dioctadecanoyl, n-C18:0) => CO2 + Phosphatidylethanolamine (dioctadecanoyl, n-C18:0) | cytosol | 4.1.1.65 | WP_090531378.1 | -
Acylphosphatase (C18:0) | H2O + Octadecanoyl-phosphate (n-C18:0) => 2 H+ + Octadecanoate (n-C18:0) + Phosphate | cytosol | - | WP_090535446.1 or WP_090535487.1 | -
2-acyl-glycerophospho-ethanolamine acyltransferase (n-C18:0) | 2-Acyl-sn-glycero-3-phosphoethanolamine (n-C18:0) + ATP + Octadecanoate (n-C18:0) => AMP + Phosphatidylethanolamine (dioctadecanoyl, n-C18:0) + Diphosphate | cytosol | 2.3.1.40 | WP_090531115.1 | -
2-acyl-glycerophospho-glycerol acyltransferase (n-C18:0) | 2-Acyl-sn-glycero-3-phosphoglycerol (n-C18:0) + ATP + Octadecanoate (n-C18:0) => AMP + Phosphatidylglycerol (dioctadecanoyl, n-C18:0) + Diphosphate | cytosol | - | WP_090531115.1 | -
Acyl-(acyl carrier protein):phosphate acyltransferase (C18:1) | H+ + Cis-octadec-11-enoyl-[acyl-carrier protein] (n-C18:1) + Phosphate => Acyl carrier protein + Octadecanoyl-phosphate (n-C18:1) | cytosol | - | WP_090529195.1 or (WP_014897657.1 and WP_090529195.1) | -
Acyl-phosphate:glycerol-3-phosphate acyltransferase (C18:1) | Glycerol 3-phosphate + Octadecanoyl-phosphate (n-C18:1) => 1-octadec-11-enoyl-sn-glycerol 3-phosphate + H+ + Phosphate | cytosol | - | WP_090528290.1 | -
1-octadec-7-enoyl-sn-glycerol 3-phosphate O-acyltransferase (n-C18:1) | 1-octadec-11-enoyl-sn-glycerol 3-phosphate + Cis-octadec-11-enoyl-[acyl-carrier protein] (n-C18:1) => Acyl carrier protein + 1,2-dioctadec-11-enoyl-sn-glycerol 3-phosphate | cytosol | 2.3.1.51 | WP_090530999.1 | -
CDP-diacylglycerol synthetase (n-C18:1) | CTP + H+ + 1,2-dioctadec-11-enoyl-sn-glycerol 3-phosphate => CDP-1,2-dioctadec-11-enoylglycerol + Diphosphate | cytosol | 2.7.7.41 | WP_090530679.1 | -
CDP-Diacylglycerol pyrophostatase (n-C18:1) | CDP-1,2-dioctadec-11-enoylglycerol + H2O => CMP + 2 H+ + 1,2-dioctadec-11-enoyl-sn-glycerol 3-phosphate | cytosol | 3.6.1.26 | WP_090534312.1 | -
Phosphatidate phosphatase (n-C18:1) | H2O + 1,2-dioctadec-11-enoyl-sn-glycerol 3-phosphate => 1,2-Diacyl-sn-glycerol (dioctadec-11-enoyl, n-C18:1) + Phosphate | cytosol | - | - | -
Diacylglycerol kinase (n-C18:1) | 1,2-Diacyl-sn-glycerol (dioctadec-11-enoyl, n-C18:1) + ATP => ADP + H+ + 1,2-dioctadec-11-enoyl-sn-glycerol 3-phosphate | cytosol | - | WP_090531403.1 | -
Phosphatidylglycerol synthase (n-C18:1) | CDP-1,2-dioctadec-11-enoylglycerol + Glycerol 3-phosphate => CMP + H+ + Phosphatidylglycerophosphate (dioctadec-11-enoyl, n-C18:1) | cytosol | 2.7.8.5 | WP_090529253.1 | -
Phosphatidylglycerol phosphate phosphatase (n-C18:1) | H2O + Phosphatidylglycerophosphate (dioctadec-11-enoyl, n-C18:1) => Phosphatidylglycerol (dioctadec-11-enoyl, n-C18:1) + Phosphate | cytosol | 3.1.3.27 | WP_090532905.1 | -
Phosphatidylserine syntase (n-C18:1) | CDP-1,2-dioctadec-11-enoylglycerol + L-Serine => CMP + H+ + Phosphatidylserine (dioctadec-11-enoyl, n-C18:1) | cytosol | 2.7.8.8 | WP_090531375.1 | -
Phosphatidylserine decarboxylase (n-C18:1) | H+ + Phosphatidylserine (dioctadec-11-enoyl, n-C18:1) => CO2 + Phosphatidylethanolamine (dioctadec-11-enoyl, n-C18:1) | cytosol | 4.1.1.65 | WP_090531378.1 | -
Acylphosphatase (C18:1) | H2O + Octadecanoyl-phosphate (n-C18:1) => 2 H+ + Octadecenoate (n-C18:1) + Phosphate | cytosol | - | WP_090535446.1 or WP_090535487.1 | -
2-acyl-glycerophospho-ethanolamine acyltransferase (n-C18:1) | 2-Acyl-sn-glycero-3-phosphoethanolamine (n-C18:1) + ATP + Octadecenoate (n-C18:1) => AMP + Phosphatidylethanolamine (dioctadec-11-enoyl, n-C18:1) + Diphosphate | cytosol | - | WP_090531115.1 | -
2-acyl-glycerophospho-glycerol acyltransferase (n-C18:1) | 2-Acyl-sn-glycero-3-phosphoglycerol (n-C18:1) + ATP + Octadecenoate (n-C18:1) => AMP + Phosphatidylglycerol (dioctadec-11-enoyl, n-C18:1) + Diphosphate | cytosol | - | WP_090531115.1 | -
Glycerophosphodiester phosphodiesterase (Glycerophosphocholine) | Sn-Glycero-3-phosphocholine + H2O => Choline + Glycerol 3-phosphate + H+ | cytosol | 3.1.4.46 | WP_090534377.1 or WP_090534613.1 | -
Glycerol-3-phosphate dehydrogenase (NAD) | Glycerol 3-phosphate + NAD+ <=> Dihydroxyacetone phosphate + H+ + NADH | cytosol | 1.1.1.94 | WP_090527200.1 or WP_090527595.1 | -
Glycerol-3-phosphate dehydrogenase (NADP) | Dihydroxyacetone phosphate + H+ + NADPH => Glycerol 3-phosphate + NADP+ | cytosol | 1.1.1.94 | WP_090527595.1 | -
Glycerophosphodiester phosphodiesterase (Glycerophosphoethanolamine) | Sn-Glycero-3-phosphoethanolamine + H2O => Ethanolamine + Glycerol 3-phosphate + H+ | cytosol | 3.1.4.46 | WP_090534613.1 | -
Glycerophosphodiester phosphodiesterase (Glycerophosphoserine) | Glycerophosphoserine + H2O => Glycerol 3-phosphate + H+ + L-Serine | cytosol | 3.1.4.46 | WP_090534613.1 | -
Glycerophosphodiester phosphodiesterase (Glycerophosphoglycerol) | Glycerophosphoglycerol + H2O => Glycerol + Glycerol 3-phosphate + H+ | cytosol | 3.1.4.46 | WP_090534613.1 | -
Glycerophosphodiester phosphodiesterase (Glycerophosphoinositol) | Sn-Glycero-3-phospho-1-inositol + H2O => Glycerol 3-phosphate + H+ + Myo-Inositol | cytosol | 3.1.4.44 | WP_090534613.1 | -
Phosphatidylglycerol phosphate phosphatase (periplasm, n-C14:0) | H2O + Phosphatidylglycerophosphate (didodecanoyl, n-C12:0) => Phosphatidylglycerol (didodecanoyl, n-C12:0) + Phosphate | periplasm | 3.1.3.27 | WP_090532905.1 | -
Cardiolipin synthase (periplasmic, n-C12:0) | 2 Phosphatidylglycerol (didodecanoyl, n-C12:0) <=> Cardiolipin (tetradodecanoyl, n-C12:0) + Glycerol | periplasm | - | WP_090527903.1 or WP_090530620.1 or WP_090536886.1 | -
Cardiolipin hydrolase (periplasm, n-C12:0) | Cardiolipin (tetradodecanoyl, n-C12:0) + H2O => H+ + 1,2-didodecanoyl-sn-glycerol 3-phosphate + Phosphatidylglycerol (didodecanoyl, n-C12:0) | periplasm | - | - | -
Phospholipase A2 (phosphatidate, n-C12:0) (periplasm) | H2O + 1,2-didodecanoyl-sn-glycerol 3-phosphate => 1-dodecanoyl-sn-glycerol 3-phosphate + Dodecanoate (n-C12:0) + H+ | periplasm | 3.1.1.4 | - | -
Lysophospholipase L1 (2-acylglycerophosphotidate, n-C12:0) (periplasm) | 1-dodecanoyl-sn-glycerol 3-phosphate + H2O => Dodecanoate (n-C12:0) + Glycerol 3-phosphate + H+ | periplasm | 3.1.1.5 | WP_090533086.1 | -
Phospholipase A1 (phosphatidylglycerol, n-C12:0) (periplasm) | H2O + Phosphatidylglycerol (didodecanoyl, n-C12:0) => 2-Acyl-sn-glycero-3-phosphoglycerol (n-C12:0) + Dodecanoate (n-C12:0) + H+ | periplasm | - | - | -
Cardiolipin synthase (periplasmic, n-C14:0) | 2 Phosphatidylglycerol (ditetradecanoyl, n-C14:0) <=> Cardiolipin (tetratetradecanoyl, n-C14:0) + Glycerol | periplasm | - | WP_090527903.1 or WP_090536886.1 | -
Cardiolipin hydrolase (periplasm, n-C14:0) | Cardiolipin (tetratetradecanoyl, n-C14:0) + H2O => H+ + 1,2-ditetradecanoyl-sn-glycerol 3-phosphate + Phosphatidylglycerol (ditetradecanoyl, n-C14:0) | periplasm | - | - | -
Phospholipase A2 (phosphatidate, n-C14:0) (periplasm) | H2O + 1,2-ditetradecanoyl-sn-glycerol 3-phosphate => 1-tetradecanoyl-sn-glycerol 3-phosphate + H+ + Tetradecanoate (n-C14:0) | periplasm | 3.1.1.4 | - | -
Lysophospholipase L1 (2-acylglycerophosphotidate, n-C14:0) (periplasm) | 1-tetradecanoyl-sn-glycerol 3-phosphate + H2O => Glycerol 3-phosphate + H+ + Tetradecanoate (n-C14:0) | periplasm | 3.1.1.5 | WP_090533086.1 | -
Phospholipase A1 (phosphatidylglycerol, n-C14:0) (periplasm) | H2O + Phosphatidylglycerol (ditetradecanoyl, n-C14:0) => 2-Acyl-sn-glycero-3-phosphoglycerol (n-C14:0) + H+ + Tetradecanoate (n-C14:0) | periplasm | - | - | -
Cardiolipin synthase (periplasmic, n-C14:1) | 2 Phosphatidylglycerol (ditetradec-7-enoyl, n-C14:1) <=> Cardiolipin (tetratetradec-7-enoyl, n-C14:1) + Glycerol | periplasm | - | WP_090527903.1 or WP_090536886.1 | -
Cardiolipin hydrolase (periplasm, n-C14:1) | Cardiolipin (tetratetradec-7-enoyl, n-C14:1) + H2O => H+ + 1,2-ditetradec-7-enoyl-sn-glycerol 3-phosphate + Phosphatidylglycerol (ditetradec-7-enoyl, n-C14:1) | periplasm | - | - | -
Phospholipase A2 (phosphatidate, n-C14:1) (periplasm) | H2O + 1,2-ditetradec-7-enoyl-sn-glycerol 3-phosphate => 1-tetradec-7-enoyl-sn-glycerol 3-phosphate + H+ + Tetradecenoate (n-C14:1) | periplasm | 3.1.1.4 | - | -
Lysophospholipase L1 (2-acylglycerophosphotidate, n-C14:1) (periplasm) | 1-tetradec-7-enoyl-sn-glycerol 3-phosphate + H2O => Glycerol 3-phosphate + H+ + Tetradecenoate (n-C14:1) | periplasm | 3.1.1.5 | WP_090533086.1 | -
Phospholipase A1 (phosphatidylglycerol, n-C14:1) (periplasm) | H2O + Phosphatidylglycerol (ditetradec-7-enoyl, n-C14:1) => 2-Acyl-sn-glycero-3-phosphoglycerol (n-C14:1) + H+ + Tetradecenoate (n-C14:1) | periplasm | - | - | -
Cardiolipin synthase (periplasmic, n-C16:0) | 2 Phosphatidylglycerol (dihexadecanoyl, n-C16:0) <=> Cardiolipin (tetrahexadecanoyl, n-C16:0) + Glycerol | periplasm | - | WP_090527903.1 or WP_090530620.1 or WP_090536886.1 | -
Cardiolipin hydrolase (periplasm, n-C16:0) | Cardiolipin (tetrahexadecanoyl, n-C16:0) + H2O => H+ + 1,2-dihexadecanoyl-sn-glycerol 3-phosphate + Phosphatidylglycerol (dihexadecanoyl, n-C16:0) | periplasm | - | - | -
Phospholipase A2 (phosphatidate, n-C16:0) (periplasm) | H2O + 1,2-dihexadecanoyl-sn-glycerol 3-phosphate => 1-hexadecanoyl-sn-glycerol 3-phosphate + H+ + Hexadecanoate (n-C16:0) | periplasm | 3.1.1.4 | - | -
Lysophospholipase L1 (2-acylglycerophosphotidate, n-C16:0) (periplasm) | 1-hexadecanoyl-sn-glycerol 3-phosphate + H2O => Glycerol 3-phosphate + H+ + Hexadecanoate (n-C16:0) | periplasm | 3.1.1.5 | WP_090533086.1 | -
Phospholipase A1 (phosphatidylglycerol, n-C16:0) (periplasm) | H2O + Phosphatidylglycerol (dihexadecanoyl, n-C16:0) => 2-Acyl-sn-glycero-3-phosphoglycerol (n-C16:0) + H+ + Hexadecanoate (n-C16:0) | periplasm | - | - | -
Cardiolipin synthase (periplasmic, n-C16:1) | 2 Phosphatidylglycerol (dihexadec-9-enoyl, n-C16:1) <=> Cardiolipin (tetrahexadec-9-enoyl, n-C16:1) + Glycerol | periplasm | - | WP_090527903.1 or WP_090530620.1 or WP_090536886.1 | -
Cardiolipin hydrolase (periplasm, n-C16:1) | Cardiolipin (tetrahexadec-9-enoyl, n-C16:1) + H2O => H+ + 1,2-dihexadec-9-enoyl-sn-glycerol 3-phosphate + Phosphatidylglycerol (dihexadec-9-enoyl, n-C16:1) | periplasm | - | - | -
Phospholipase A2 (phosphatidate, n-C16:1) (periplasm) | H2O + 1,2-dihexadec-9-enoyl-sn-glycerol 3-phosphate => 1-hexadec-9-enoyl-sn-glycerol 3-phosphate + H+ + Hexadecenoate (n-C16:1) | periplasm | - | - | -
Lysophospholipase L1 (2-acylglycerophosphotidate, n-C16:1) (periplasm) | 1-hexadec-9-enoyl-sn-glycerol 3-phosphate + H2O => Glycerol 3-phosphate + H+ + Hexadecenoate (n-C16:1) | periplasm | - | WP_090533086.1 | -
Phospholipase A1 (phosphatidylglycerol, n-C16:1) (periplasm) | H2O + Phosphatidylglycerol (dihexadec-9-enoyl, n-C16:1) => 2-Acyl-sn-glycero-3-phosphoglycerol (n-C16:1) + H+ + Hexadecenoate (n-C16:1) | periplasm | - | - | -
Cardiolipin synthase (periplasmic, n-C18:0) | 2 Phosphatidylglycerol (dioctadecanoyl, n-C18:0) <=> Cardiolipin (tetraoctadecanoyl, n-C18:0) + Glycerol | periplasm | - | WP_090527903.1 or WP_090530620.1 or WP_090536886.1 | -
Cardiolipin hydrolase (periplasm, n-C18:0) | Cardiolipin (tetraoctadecanoyl, n-C18:0) + H2O => H+ + 1,2-dioctadecanoyl-sn-glycerol 3-phosphate + Phosphatidylglycerol (dioctadecanoyl, n-C18:0) | periplasm | - | - | -
Phospholipase A2 (phosphatidate, n-C18:0) (periplasm) | H2O + 1,2-dioctadecanoyl-sn-glycerol 3-phosphate => 1-octadecanoyl-sn-glycerol 3-phosphate + H+ + Octadecanoate (n-C18:0) | periplasm | 3.1.1.4 | - | -
Lysophospholipase L1 (2-acylglycerophosphotidate, n-C18:0) (periplasm) | 1-octadecanoyl-sn-glycerol 3-phosphate + H2O => Glycerol 3-phosphate + H+ + Octadecanoate (n-C18:0) | periplasm | 3.1.1.5 | WP_090533086.1 | -
Phospholipase A1 (phosphatidylglycerol, n-C18:0) (periplasm) | H2O + Phosphatidylglycerol (dioctadecanoyl, n-C18:0) => 2-Acyl-sn-glycero-3-phosphoglycerol (n-C18:0) + H+ + Octadecanoate (n-C18:0) | periplasm | - | - | -
Cardiolipin synthase (periplasmic, n-C18:1) | 2 Phosphatidylglycerol (dioctadec-11-enoyl, n-C18:1) <=> Cardiolipin (tetraoctadec-11-enoyl, n-C18:1) + Glycerol | periplasm | - | WP_090527903.1 or WP_090530620.1 or WP_090536886.1 | -
Cardiolipin hydrolase (periplasm, n-C18:1) | Cardiolipin (tetraoctadec-11-enoyl, n-C18:1) + H2O => H+ + 1,2-dioctadec-11-enoyl-sn-glycerol 3-phosphate + Phosphatidylglycerol (dioctadec-11-enoyl, n-C18:1) | periplasm | - | - | -
Phospholipase A2 (phosphatidate, n-C18:1) (periplasm) | H2O + 1,2-dioctadec-11-enoyl-sn-glycerol 3-phosphate => 1-octadec-11-enoyl-sn-glycerol 3-phosphate + H+ + Octadecenoate (n-C18:1) | periplasm | - | - | -
Lysophospholipase L1 (2-acylglycerophosphotidate, n-C18:1) (periplasm) | 1-octadec-11-enoyl-sn-glycerol 3-phosphate + H2O => Glycerol 3-phosphate + H+ + Octadecenoate (n-C18:1) | periplasm | - | WP_090533086.1 | -
Phospholipase A1 (phosphatidylglycerol, n-C18:1) (periplasm) | H2O + Phosphatidylglycerol (dioctadec-11-enoyl, n-C18:1) => 2-Acyl-sn-glycero-3-phosphoglycerol (n-C18:1) + H+ + Octadecenoate (n-C18:1) | periplasm | - | - | -
Phosphatidylglycerol phosphate phosphatase (periplasm, n-C14:0) | H2O + Phosphatidylglycerophosphate (ditetradecanoyl, n-C14:0) => Phosphatidylglycerol (ditetradecanoyl, n-C14:0) + Phosphate | periplasm | - | WP_090532905.1 | -
Phosphatidylglycerol phosphate phosphatase (periplasm, n-C14:1) | H2O + Phosphatidylglycerophosphate (ditetradec-7-enoyl, n-C14:1) => Phosphatidylglycerol (ditetradec-7-enoyl, n-C14:1) + Phosphate | periplasm | - | WP_090532905.1 | -
Phosphatidylglycerol phosphate phosphatase (periplasm, n-C16:0) | H2O + Phosphatidylglycerophosphate (dihexadecanoyl, n-C16:0) => Phosphatidylglycerol (dihexadecanoyl, n-C16:0) + Phosphate | periplasm | 3.1.3.27 | WP_090532905.1 | -
Phosphatidylglycerol phosphate phosphatase (periplasm, n-C16:1) | H2O + Phosphatidylglycerophosphate (dihexadec-9-enoyl, n-C16:1) => Phosphatidylglycerol (dihexadec-9-enoyl, n-C16:1) + Phosphate | periplasm | 3.1.3.27 | WP_090532905.1 | -
Phosphatidylglycerol phosphate phosphatase (periplasm, n-C18:0) | H2O + Phosphatidylglycerophosphate (dioctadecanoyl, n-C18:0) => Phosphatidylglycerol (dioctadecanoyl, n-C18:0) + Phosphate | periplasm | 3.1.3.27 | WP_090532905.1 | -
Phosphatidylglycerol phosphate phosphatase (periplasm, n-C18:1) | H2O + Phosphatidylglycerophosphate (dioctadec-11-enoyl, n-C18:1) => Phosphatidylglycerol (dioctadec-11-enoyl, n-C18:1) + Phosphate | periplasm | 3.1.3.27 | WP_090532905.1 | -
Phospholipase A1 (phosphatidylethanolamine, n-C12:0) (periplasm) | H2O + Phosphatidylethanolamine (didodecanoyl, n-C12:0) => 2-Acyl-sn-glycero-3-phosphoethanolamine (n-C12:0) + Dodecanoate (n-C12:0) + H+ | periplasm | - | - | -
Phospholipase A1 (phosphatidylethanolamine, n-C14:0) (periplasm) | H2O + Phosphatidylethanolamine (ditetradecanoyl, n-C14:0) => 2-Acyl-sn-glycero-3-phosphoethanolamine (n-C14:0) + H+ + Tetradecanoate (n-C14:0) | periplasm | - | - | -
Phospholipase A1 (phosphatidylethanolamine, n-C14:1) (periplasm) | H2O + Phosphatidylethanolamine (ditetradec-7-enoyl, n-C14:1) => 2-Acyl-sn-glycero-3-phosphoethanolamine (n-C14:1) + H+ + Tetradecenoate (n-C14:1) | periplasm | - | - | -
Phospholipase A1 (phosphatidylethanolamine, n-C16:0) (periplasm) | H2O + Phosphatidylethanolamine (dihexadecanoyl, n-C16:0) => 2-Acyl-sn-glycero-3-phosphoethanolamine (n-C16:0) + H+ + Hexadecanoate (n-C16:0) | periplasm | 3.1.1.32 | - | -
Phospholipase A1 (phosphatidylethanolamine, n-C16:1) (periplasm) | H2O + Phosphatidylethanolamine (dihexadec-9enoyl, n-C16:1) => 2-Acyl-sn-glycero-3-phosphoethanolamine (n-C16:1) + H+ + Hexadecenoate (n-C16:1) | periplasm | - | - | -
Phospholipase A1 (phosphatidylethanolamine, n-C18:0) (periplasm) | H2O + Phosphatidylethanolamine (dioctadecanoyl, n-C18:0) => 2-Acyl-sn-glycero-3-phosphoethanolamine (n-C18:0) + H+ + Octadecanoate (n-C18:0) | periplasm | 3.1.1.32 | - | -
Phospholipase A1 (phosphatidylethanolamine, n-C18:1) (periplasm) | H2O + Phosphatidylethanolamine (dioctadec-11-enoyl, n-C18:1) => 2-Acyl-sn-glycero-3-phosphoethanolamine (n-C18:1) + H+ + Octadecenoate (n-C18:1) | periplasm | - | - | -
Phospholipase A2 (phosphatidylethanolamine, n-C12:0) (periplasm) | H2O + Phosphatidylethanolamine (didodecanoyl, n-C12:0) => 1-Acyl-sn-glycero-3-phosphoethanolamine (n-C12:0) + Dodecanoate (n-C12:0) + H+ | periplasm | - | - | -
Lysophospholipase L1 (2-acylglycerophosphoethanolamine, n-C12:0) (periplasm) | 1-Acyl-sn-glycero-3-phosphoethanolamine (n-C12:0) + H2O => Dodecanoate (n-C12:0) + Sn-Glycero-3-phosphoethanolamine + H+ | periplasm | - | WP_090533086.1 | -
Phospholipase A2 (phosphatidylethanolamine, n-C16:0) (periplasm) | H2O + Phosphatidylethanolamine (dihexadecanoyl, n-C16:0) => 1-Acyl-sn-glycero-3-phosphoethanolamine (n-C16:0) + H+ + Hexadecanoate (n-C16:0) | periplasm | - | - | -
Lysophospholipase L1 (2-acylglycerophosphoethanolamine, n-C16:0) (periplasm) | 1-Acyl-sn-glycero-3-phosphoethanolamine (n-C16:0) + H2O => Sn-Glycero-3-phosphoethanolamine + H+ + Hexadecanoate (n-C16:0) | periplasm | - | WP_090533086.1 | -
Phospholipase A2 (phosphatidylethanolamine, n-C16:1) (periplasm) | H2O + Phosphatidylethanolamine (dihexadec-9enoyl, n-C16:1) => 1-Acyl-sn-glycero-3-phosphoethanolamine (n-C16:1) + H+ + Hexadecenoate (n-C16:1) | periplasm | - | - | -
Lysophospholipase L1 (2-acylglycerophosphoethanolamine, n-C16:1) (periplasm) | 1-Acyl-sn-glycero-3-phosphoethanolamine (n-C16:1) + H2O => Sn-Glycero-3-phosphoethanolamine + H+ + Hexadecenoate (n-C16:1) | periplasm | - | WP_090533086.1 | -
Phospholipase A2 (phosphatidylethanolamine, n-C18:0) (periplasm) | H2O + Phosphatidylethanolamine (dioctadecanoyl, n-C18:0) => 1-Acyl-sn-glycero-3-phosphoethanolamine (n-C18:0) + H+ + Octadecanoate (n-C18:0) | periplasm | - | - | -
Lysophospholipase L1 (2-acylglycerophosphoethanolamine, n-C18:0) (periplasm) | 1-Acyl-sn-glycero-3-phosphoethanolamine (n-C18:0) + H2O => Sn-Glycero-3-phosphoethanolamine + H+ + Octadecanoate (n-C18:0) | periplasm | - | WP_090533086.1 | -
Phospholipase A2 (phosphatidylethanolamine, n-C18:1) (periplasm) | H2O + Phosphatidylethanolamine (dioctadec-11-enoyl, n-C18:1) => 1-Acyl-sn-glycero-3-phosphoethanolamine (n-C18:1) + H+ + Octadecenoate (n-C18:1) | periplasm | - | - | -
Lysophospholipase L1 (2-acylglycerophosphoethanolamine, n-C18:1) (periplasm) | 1-Acyl-sn-glycero-3-phosphoethanolamine (n-C18:1) + H2O => Sn-Glycero-3-phosphoethanolamine + H+ + Octadecenoate (n-C18:1) | periplasm | - | WP_090533086.1 | -

Genes: WP_090531115.1, WP_090529195.1, WP_014897657.1, WP_090530999.1, WP_090527976.1, WP_090532050.1, WP_090528290.1, WP_090535446.1, WP_090535487.1, WP_090534312.1, WP_090527903.1, WP_090530620.1, WP_090536886.1, WP_090531403.1, WP_090530679.1, WP_090527200.1, WP_090527595.1, WP_090534377.1, WP_090534613.1, WP_090533086.1, WP_090529658.1, WP_090532905.1, WP_090529253.1, WP_090531378.1, WP_090531375.1